One subsystem of EMBL GEMs Actinopolymorpha alba DSM 45243, a genome-scale metabolic model of Actinopolymorpha alba DSM 45243: 13 reactions and 27 genes.
The model file names no subsystems; reactions are grouped by the subsystem or pathway that their identifiers have in BiGG, VMH, KEGG or MetaCyc, so a group may be only a fragment of its pathway.

- L-Aspartate + ATP <-> 4-Phospho-L-aspartate + ADP in the cytosol. Aspartate kinase (EC 2.7.2.4), encoded by WP_020574917.1.
- L-Aspartate 4-semialdehyde + NADP+ + Phosphate <-> 4-Phospho-L-aspartate + H+ + NADPH in the cytosol. Aspartate-semialdehyde dehydrogenase (EC 1.2.1.11), encoded by WP_020574239.1 or WP_020574918.1.
- L-Allo-threonine + NADP+ <-> L-2-Amino-3-oxobutanoate + H+ + NADPH in the cytosol. L-allo-threonine dehydrogenase (EC 1.1.1.381), encoded by WP_020574491.1 or WP_020578521.1.
- L-Homoserine + NADP+ <-> L-Aspartate 4-semialdehyde + H+ + NADPH in the cytosol. Homoserine dehydrogenase (NADPH) (EC 1.1.1.3), encoded by WP_020574512.1 or WP_020575204.1.
- L-Aspartate 4-semialdehyde + Pyruvate -> 2,3-Dihydrodipicolinate + H+ + 2 H2O in the cytosol. Dihydrodipicolinate synthase, encoded by WP_020575589.1 or WP_020576929.1 or WP_040423338.1 or WP_063828628.1 or WP_084678334.1.
- 2,3-Dihydrodipicolinate + H+ + NADPH -> NADP+ + 2,3,4,5-Tetrahydrodipicolinate in the cytosol. Dihydrodipicolinate reductase (NADPH) (EC 1.3.1.26), encoded by WP_020575610.1.
- H2O + Succinyl-CoA + 2,3,4,5-Tetrahydrodipicolinate -> CoA + N-Succinyl-2-L-amino-6-oxoheptanedioate in the cytosol. Tetrahydrodipicolinate succinylase (EC 2.3.1.117), encoded by WP_020578642.1 or WP_020578786.1 or WP_020580253.1.
- 2-Oxoglutarate + N-Succinyl-LL-2,6-diaminoheptanedioate <-> L-Glutamate + N-Succinyl-2-L-amino-6-oxoheptanedioate in the cytosol. Succinyldiaminopimelate transaminase (EC 2.6.1.17), encoded by WP_020578523.1.
- ATP + L-Homoserine -> ADP + H+ + O-Phospho-L-homoserine in the cytosol. Homoserine kinase (EC 2.7.1.39), encoded by WP_020575206.1.
- H2O + O-Phospho-L-homoserine -> Phosphate + L-Threonine in the cytosol. Threonine synthase (EC 4.2.3.1), encoded by WP_020575205.1 or WP_020576328.1 or WP_020578040.1.
- H2O + N-Succinyl-LL-2,6-diaminoheptanedioate -> LL-2,6-Diaminoheptanedioate + Succinate in the cytosol. Succinyl-diaminopimelate desuccinylase (EC 3.5.1.18), encoded by WP_020573804.1 or WP_020574749.1 or WP_020575684.1 or WP_020580252.1.
- LL-2,6-Diaminoheptanedioate <-> Meso-2,6-Diaminoheptanedioate in the cytosol. Diaminopimelate epimerase (EC 5.1.1.7), encoded by WP_084678017.1.
- Meso-2,6-Diaminoheptanedioate + H+ -> CO2 + L-Lysine in the cytosol. Diaminopimelate decarboxylase (EC 4.1.1.20), encoded by WP_026257104.1.

Genes: WP_020574239.1, WP_020574918.1, WP_020574917.1, WP_020574491.1, WP_020578521.1, WP_026257104.1, WP_084678017.1, WP_020575610.1, WP_020575589.1, WP_020576929.1, WP_040423338.1, WP_063828628.1, WP_084678334.1, WP_020574512.1, WP_020575204.1, WP_020575206.1, WP_020573804.1, WP_020574749.1, WP_020575684.1, WP_020580252.1, WP_020578523.1, WP_020578642.1, WP_020578786.1, WP_020580253.1, WP_020575205.1, WP_020576328.1, WP_020578040.1

Subsystem: Threonine and Lysine Metabolism